Pentose phosphate pathway - Mycobacterium pseudoshottsii
KEGG pathway mpse00030
Organism: Mycobacterium pseudoshottsii (Prokaryotes > Bacteria > Actinomycetota > Mycobacterium)
Genes are placed on KEGG's reference pathway by orthology. The organism may not use every step.
Class: Metabolism > Carbohydrate metabolism

[Pentose phosphate pathway (Pentose phosphate cycle) (module M00004, complete in this genome)]
1. beta-D-Glucose 6-phosphate => D-Glucono-1,5-lactone 6-phosphate. beta-D-Glucose 6-phosphate + NADP+ <=> D-Glucono-1,5-lactone 6-phosphate + NADPH + H+ (R02736, EC 1.1.1.363, 1.1.1.49). Catalysed by glucose-6-phosphate 1-dehydrogenase: zwf2 (MPSD_22810), zwf1 (MPSD_44820). Alternatively: beta-D-Glucose 6-phosphate + NAD+ <=> D-Glucono-1,5-lactone 6-phosphate + NADH + H+ (R10907, EC 1.1.1.363). Catalysed by glucose-6-phosphate 1-dehydrogenase: zwf2, zwf1.
2. D-Glucono-1,5-lactone 6-phosphate => 6-Phospho-D-gluconate. D-Glucono-1,5-lactone 6-phosphate + H2O <=> 6-Phospho-D-gluconate (R02035, EC 3.1.1.31). Catalysed by 6-phosphogluconolactonase: pgl (MPSD_22790).
3. 6-Phospho-D-gluconate => D-Ribulose 5-phosphate. 6-Phospho-D-gluconate + NADP+ <=> D-Ribulose 5-phosphate + CO2 + NADPH + H+ (R01528, EC 1.1.1.44). Catalysed by 6-phosphogluconate dehydrogenase: gnd1 (MPSD_27940), gnd2 (MPSD_44810). Alternatively: 6-Phospho-D-gluconate + NAD+ <=> D-Ribulose 5-phosphate + CO2 + NADH + H+ (R10221, EC 1.1.1.343). Catalysed by 6-phosphogluconate dehydrogenase: gnd1, gnd2.
4. D-Ribulose 5-phosphate <=> D-Xylulose 5-phosphate (R01529, EC 5.1.3.1). Catalysed by ribulose-phosphate 3-epimerase: rpe (MPSD_22440).
5. From the product of step 3: D-Ribulose 5-phosphate <=> D-Ribose 5-phosphate. D-Ribose 5-phosphate <=> D-Ribulose 5-phosphate (R01056, EC 5.3.1.6). Catalysed by ribose 5-phosphate isomerase B: rpiB (MPSD_38700).
6. D-Ribose 5-phosphate + D-Xylulose 5-phosphate <=> Sedoheptulose 7-phosphate + D-Glyceraldehyde 3-phosphate. Sedoheptulose 7-phosphate + D-Glyceraldehyde 3-phosphate <=> D-Ribose 5-phosphate + D-Xylulose 5-phosphate (R01641, EC 2.2.1.1). Catalysed by transketolase: tkt (MPSD_22830).
7. Sedoheptulose 7-phosphate + D-Glyceraldehyde 3-phosphate <=> D-Erythrose 4-phosphate + D-Fructose 6-phosphate (R08575, EC 2.2.1.2). Catalysed by transaldolase: tal (MPSD_22820).
8. D-Erythrose 4-phosphate + D-Xylulose 5-phosphate <=> D-Fructose 6-phosphate + D-Glyceraldehyde 3-phosphate. D-Fructose 6-phosphate + D-Glyceraldehyde 3-phosphate <=> D-Erythrose 4-phosphate + D-Xylulose 5-phosphate (R01067, EC 2.2.1.1). Catalysed by transketolase: tkt.
9. D-Fructose 6-phosphate <=> alpha-D-Glucose 6-phosphate. alpha-D-Glucose 6-phosphate <=> D-Fructose 6-phosphate (R13199, EC 5.3.1.9). Catalysed by glucose-6-phosphate isomerase: pgi (MPSD_47110).
10. alpha-D-Glucose 6-phosphate <=> beta-D-Glucose 6-phosphate (R02739, EC 5.3.1.9). Catalysed by glucose-6-phosphate isomerase: pgi.

[Formaldehyde assimilation, ribulose monophosphate pathway (module M00345, partly present)]
1. D-Ribulose 5-phosphate + Formaldehyde <=> D-arabino-Hex-3-ulose 6-phosphate. Reaction R05338. No gene is listed for this step.
2. D-arabino-Hex-3-ulose 6-phosphate <=> D-Fructose 6-phosphate. Reaction R05339. No gene is listed for this step.
3. D-Fructose 6-phosphate => D-Fructose 1,6-bisphosphate. ATP + D-Fructose 6-phosphate <=> ADP + D-Fructose 1,6-bisphosphate (R00756, EC 2.7.1.11). Catalysed by 6-phosphofructokinase 2: pfkB (MPSD_35570); ATP-dependent phosphofructokinase / diphosphate-dependent phosphofructokinase: MPSD_34870, pfkA (MPSD_41370).
4. D-Fructose 1,6-bisphosphate <=> D-Glyceraldehyde 3-phosphate. D-Fructose 1,6-bisphosphate <=> Glycerone phosphate + D-Glyceraldehyde 3-phosphate (R01068, EC 4.1.2.13). Catalysed by fructose-bisphosphate aldolase, class II: fba (MPSD_07800).

[Further reactions]
D-Ribose 5-phosphate <=> 5-Phospho-alpha-D-ribose 1-diphosphate. ATP + D-Ribose 5-phosphate <=> AMP + 5-Phospho-alpha-D-ribose 1-diphosphate (R01049, EC 2.7.6.1). Catalysed by ribose-phosphate pyrophosphokinase: prs (MPSD_46150).
D-Xylulose 5-phosphate => D-Glyceraldehyde 3-phosphate. D-Xylulose 5-phosphate + Orthophosphate <=> Acetyl phosphate + D-Glyceraldehyde 3-phosphate + H2O (R01621, EC 4.1.2.9). Catalysed by xylulose-5-phosphate/fructose-6-phosphate phosphoketolase: xfp (MPSD_28190).
D-Fructose 6-phosphate <=> D-Fructose 1,6-bisphosphate. Diphosphate + D-Fructose 6-phosphate <=> Orthophosphate + D-Fructose 1,6-bisphosphate (R00764, EC 2.7.1.90). Catalysed by ATP-dependent phosphofructokinase / diphosphate-dependent phosphofructokinase: MPSD_34870, pfkA.
D-Fructose 1,6-bisphosphate => D-Fructose 6-phosphate. D-Fructose 1,6-bisphosphate + H2O <=> D-Fructose 6-phosphate + Orthophosphate (R00762, EC 3.1.3.11). Catalysed by fructose-1,6-bisphosphatase II: glpX (MPSD_45080).
alpha-D-Glucose 6-phosphate <=> beta-D-Fructose 6-phosphate (R02740, EC 5.3.1.9). Catalysed by glucose-6-phosphate isomerase: pgi.
D-Gluconic acid => 6-Phospho-D-gluconate. ATP + D-Gluconic acid <=> ADP + 6-Phospho-D-gluconate (R01737, EC 2.7.1.12). Catalysed by gluconokinase: aroK_2 (MPSD_31250).
alpha-D-Ribose 1-phosphate <=> D-Ribose 5-phosphate (R01057, EC 5.4.2.2). Catalysed by phosphoglucomutase: pgmA (MPSD_42550).
2-Deoxy-D-ribose 5-phosphate <=> D-Glyceraldehyde 3-phosphate. 2-Deoxy-D-ribose 5-phosphate <=> D-Glyceraldehyde 3-phosphate + Acetaldehyde (R01066, EC 4.1.2.4). Catalysed by deoxyribose-phosphate aldolase: deoC (MPSD_09260).

[Modules complete in this genome]
Pentose phosphate pathway (Pentose phosphate cycle) (M00004)
PRPP biosynthesis, ribose-5P => PRPP (M00005)
Pentose phosphate pathway, oxidative phase, glucose-6P => ribulose-5P (M00006)
Pentose phosphate pathway, non-oxidative phase, fructose-6P => ribose-5P (M00007)
